Pyruvate fermentation in Shewanella insulae

Class: Fermentation. Proteins placed by automatic annotation (unreviewed entries).

Sub-pathway: formate from pyruvate
Step 1 of 1: formate C-acetyltransferase (EC 2.3.1.54). Genes: pflB (GNT65_10615, A0A6L7I1F5)
  formate + acetyl-CoA = pyruvate + CoA [RHEA:11844]
